Organism: Listeria monocytogenes. Proteins placed by automatic annotation (unreviewed entries).

Sub-pathway: L-histidine from 5-phospho-alpha-D-ribose 1-diphosphate
Step 8 of 9: histidinol-phosphatase (EC 3.1.3.15). Genes: hisJ (C0LWN7)
  L-histidinol phosphate + H2O = L-histidinol + phosphate [RHEA:14465]

Pathway: L-histidine biosynthesis (amino-acid biosynthesis) in Listeria monocytogenes.
